Organism: Rickettsia monacensis. Proteins placed by automatic annotation (unreviewed entries).

Sub-pathway: lipid IV(A) from (3R)-3-hydroxytetradecanoyl-[acyl-carrier-protein] and UDP-N-acetyl-alpha-D-glucosamine
Step 1 of 6: acyl-[acyl-carrier-protein]--UDP-N-acetylglucosamine O-acyltransferase (EC 2.3.1.129). Genes: lpxA (RMONA_02205, A0A0B7J3J3)
  a (3R)-hydroxyacyl-[ACP] + UDP-N-acetyl-alpha-D-glucosamine = a UDP-3-O-[(3R)-3-hydroxyacyl]-N-acetyl-alpha-D-glucosamine + holo-[ACP] [RHEA:67812]
Step 2 of 6: UDP-3-O-acyl-N-acetylglucosamine deacetylase (EC 3.5.1.108). Genes: lpxC (RMONA_04080, A0A0B7IZ62)
  a UDP-3-O-[(3R)-3-hydroxyacyl]-N-acetyl-alpha-D-glucosamine + H2O = a UDP-3-O-[(3R)-3-hydroxyacyl]-alpha-D-glucosamine + acetate [RHEA:67816]
Step 6 of 6: tetraacyldisaccharide 4'-kinase (EC 2.7.1.130). Genes: lpxK (RMONA_03770, A0A0B7IZ91)
  a lipid A disaccharide + ATP = a lipid IVA + ADP + H(+) [RHEA:67840]

Pathway: lipid IV(A) biosynthesis (glycolipid biosynthesis) in Rickettsia monacensis.
